One subsystem of EMBL GEMs Desulfovermiculus halophilus DSM 18834, a genome-scale metabolic model of Desulfovermiculus halophilus DSM 18834: 6 reactions and 5 genes.
The model file names no subsystems; reactions are grouped by the subsystem or pathway that their identifiers have in BiGG, VMH, KEGG or MetaCyc, so a group may be only a fragment of its pathway.

- Acetyl-CoA + Decanoyl CoA <-> 3-Oxododecanoyl-CoA + CoA in the cytosol. Acetyl CoA C acyltransferase  decanoyl CoA (EC 2.3.1.16), encoded by WP_027370563.1.
- Acetyl-CoA + Dodecanoyl CoA n C120CoA <-> 3-Oxotetradecanoyl-CoA + CoA in the cytosol. Acetyl CoA C acyltransferase  dodecanoyl CoA, encoded by WP_027370563.1.
- O2 + 2 2-Methylbutanoyl-CoA -> 2 H2O + 2 Trans-2-Methylbut-2-enoyl-CoA in the cytosol. Acyl CoA dehydrogenase  2 methylbutnoyl CoA (EC 1.3.99.2), encoded by WP_027369804.1.
- NAD+ + Decanoyl CoA <-> Trans-Dec-2-enoyl-CoA + H+ + NADH in the cytosol. Acyl CoA dehydrogenase  decanoyl CoA (EC 1.1.1, 1.3.99.3), encoded by WP_027369251.1 or WP_027371337.1.
- NAD+ + Dodecanoyl CoA n C120CoA <-> H+ + NADH + Trans Dodec 2 enoyl CoA in the cytosol. Acyl CoA dehydrogenase  dodecanoyl CoA, encoded by WP_027369251.1 or WP_027371337.1.
- NAD+ + 3-Hydroxy-2-methylpropanoate -> H+ + NADH + S Methylmalonate semialdehyde in the cytosol. 3 hydroxyacyl CoA dehydrogenase, encoded by WP_027370562.1.

Genes: WP_027370563.1, WP_027369804.1, WP_027369251.1, WP_027371337.1, WP_027370562.1

Subsystem: Lipids